# Photosynthesis > photophosphorylation > photosystem II > LHC-II complex

Organism: Eucalyptus grandis
Source: MapMan bin assignment (PLAZA 5.0)

Photosynthesis > photophosphorylation > photosystem II > LHC-II complex > component LHCb1/2/3 (7):
Eucgr.D00321 Eucgr.E02404 LOC104434692 LOC104440809 LOC104440810 LOC104440811 LOC104444821

Photosynthesis > photophosphorylation > photosystem II > LHC-II complex > component LHCb4 (2):
LOC104426378 LOC104454394

Photosynthesis > photophosphorylation > photosystem II > LHC-II complex > component LHCb5 (1):
LOC104450748

Photosynthesis > photophosphorylation > photosystem II > LHC-II complex > component LHCb6 (2):
LOC104419918, LOC104452817

Photosynthesis > photophosphorylation > photosystem II > LHC-II complex > component LHCq (1):
- LOC104448970 (chlorophyll a-b binding protein 7, chloroplastic)

Identifier: 1.1.1.1
Parent bin: Photosynthesis > photophosphorylation > photosystem II
Child terms with annotated genes: Photosynthesis > photophosphorylation > photosystem II > LHC-II complex > component LHCb1/2/3 (7); Photosynthesis > photophosphorylation > photosystem II > LHC-II complex > component LHCb4 (2); Photosynthesis > photophosphorylation > photosystem II > LHC-II complex > component LHCb5 (1); Photosynthesis > photophosphorylation > photosystem II > LHC-II complex > component LHCb6 (2); Photosynthesis > photophosphorylation > photosystem II > LHC-II complex > component LHCq (1)
